EMBL GEMs Rhodococcus aetherivorans IcdP1: Anaplerotic Reactions
Organism: Rhodococcus aetherivorans IcdP1
7 reactions and 7 genes.
The model file names no subsystems; reactions are grouped by the subsystem or pathway that their identifiers have in BiGG, VMH, KEGG or MetaCyc, so a group may be only a fragment of its pathway.

1. Malate synthase, EC 2.3.3.9
   Acetyl-CoA + Glyoxylate + H2O -> CoA + H+ + L-Malate  (cytosol)
   Genes: WP_029543834.1

2. Malic enzyme (NAD), EC 1.1.1.39
   L-Malate + NAD+ -> CO2 + NADH + Pyruvate  (cytosol)
   Genes: OCS65_RS20370 [WP_029542499_1]

3. Malic enzyme (NADP), EC 1.1.1.40
   L-Malate + NADP+ -> CO2 + NADPH + Pyruvate  (cytosol)
   Genes: OCS65_RS20370 [WP_029542499_1]

4. Inorganic diphosphatase, EC 3.6.1.1
   H2O + Diphosphate -> H+ + 2 Phosphate  (cytosol)
   Genes: OCS65_RS25850 [WP_006930432_1] or surE [WP_006946475_1] or OCS65_RS09360 [WP_029545150_1]

5. Inorganic triphosphatase, EC 3.6.1.25
   H2O + Inorganic triphosphate -> H+ + Phosphate + Diphosphate  (cytosol)
   Genes: surE [WP_006946475_1] or OCS65_RS09360 [WP_029545150_1]

6. Phosphoenolpyruvate carboxylase, EC 4.1.1.31
   CO2 + H2O + Phosphoenolpyruvate -> H+ + Oxaloacetate + Phosphate  (cytosol)
   Genes: WP_050035215.1

7. Phosphoenolpyruvate carboxykinase, EC 4.1.1.49
   ATP + Oxaloacetate -> ADP + CO2 + Phosphoenolpyruvate  (cytosol)
   Genes: WP_050035916.1

Genes: WP_029543834.1, OCS65_RS20370, OCS65_RS25850, surE, OCS65_RS09360, WP_050035215.1, WP_050035916.1